Organism: Thiopseudomonas denitrificans. Proteins placed by automatic annotation (unreviewed entries).

Sub-pathway: acetyl-CoA from acetate
Step 1 of 2: acetate kinase (EC 2.7.2.1). Genes: ackA (DFQ45_11733, A0A4R6TRW8)
  acetate + ATP = acetyl phosphate + ADP [RHEA:11352]
Step 2 of 2: phosphate acetyltransferase (EC 2.3.1.8). Genes: DFQ45_11734 (A0A4V3D4D6)
  acetyl-CoA + phosphate = acetyl phosphate + CoA [RHEA:19521]

Pathway: acetyl-CoA biosynthesis (metabolic intermediate biosynthesis) in Thiopseudomonas denitrificans.
